Fatty Acid Degradation in Leptothrix cholodnii SP 6
Subsystem of EMBL GEMs Leptothrix cholodnii SP 6, a genome-scale metabolic model of Leptothrix cholodnii SP 6. It holds 3 reactions and 5 genes.
The model file names no subsystems; reactions are grouped by the subsystem or pathway that their identifiers have in BiGG, VMH, KEGG or MetaCyc, so a group may be only a fragment of its pathway.

reaction | equation | compartment | EC | gene rule | PMID
ACOAD1: Acyl-CoA dehydrogenase (butanoyl-CoA) | Crotonoyl-CoA + H+ + Nicotinamide adenine dinucleotide - reduced → Butanoyl-CoA + Nicotinamide adenine dinucleotide | cytosol | 1.3.99.2 | WP_012345881.1 or WP_012346222.1 or WP_012346244.1 | -
ACOAD2: Acyl-CoA dehydrogenase (hexanoyl-CoA) | H+ + Trans-Hex-2-enoyl-CoA + Nicotinamide adenine dinucleotide - reduced → Hexanoyl-CoA (n-C6:0CoA) + Nicotinamide adenine dinucleotide | cytosol | 1.3.1.44 | WP_012346222.1 or WP_012346244.1 | -
FACOAL140: Fatty acid  CoA ligase  tetradecanoate | ATP + Coenzyme A + Tetradecanoate (n-C14:0) → AMP + Diphosphate + Tetradecanoyl-CoA (n-C14:0CoA) | cytosol | - | WP_012346324.1 or WP_012348591.1 | -

Genes: WP_012345881.1, WP_012346222.1, WP_012346244.1, WP_012346324.1, WP_012348591.1